Phosphatidylglycerol biosynthesis in Clostridium neonatale

Class: Phospholipid metabolism. Proteins placed by automatic annotation (unreviewed entries).

Sub-pathway: phosphatidylglycerol from CDP-diacylglycerol
Step 1 of 2: CDP-diacylglycerol--glycerol-3-phosphate 1-phosphatidyltransferase (EC 2.7.8.5). Genes: pgsA (CQ394_08705, A0A2A7MJJ9)
  a CDP-1,2-diacyl-sn-glycerol + sn-glycerol 3-phosphate = a 1,2-diacyl-sn-glycero-3-phospho-(1'-sn-glycero-3'-phosphate) + CMP + H(+) [RHEA:12593]
